Organism: Caloramator australicus RC3. Proteins placed by automatic annotation (unreviewed entries).

Sub-pathway: sn-glycerol 3-phosphate from glycerol
Step 1 of 1: glycerol kinase (EC 2.7.1.30). Genes: glpK (CAAU_0097, G0V3Q7)
  glycerol + ATP = sn-glycerol 3-phosphate + ADP + H(+) [RHEA:21644]

Pathway: glycerol degradation via glycerol kinase pathway (polyol metabolism) in Caloramator australicus RC3.
